AMP biosynthesis via salvage pathway in Acrocarpospora macrocephala

Class: Purine metabolism. Proteins placed by automatic annotation (unreviewed entries).

Sub-pathway: AMP from ADP
Step 1 of 1: adenylate kinase (EC 2.7.4.3). Genes: adk (Amac_097580, A0A5M3X519)
  AMP + ATP = 2 ADP [RHEA:12973]

Sub-pathway: AMP from adenine
Step 1 of 1: adenine phosphoribosyltransferase (EC 2.4.2.7). Genes: apt (Amac_082060, A0A5M3X3D1)
  AMP + diphosphate = 5-phospho-alpha-D-ribose 1-diphosphate + adenine [RHEA:16609]
